Selenocompound metabolism in unclassified Clostridiales 2 (metagenomic species pangenome msp_1175)
Subsystem of Gut microbiome atlas model msp_1175, a genome-scale metabolic model of unclassified Clostridiales 2 (metagenomic species pangenome msp_1175). It holds 4 reactions.
The model file names no subsystems; reactions are grouped by the subsystem or pathway that their identifiers have in BiGG, VMH, KEGG or MetaCyc, so a group may be only a fragment of its pathway.

- H2O + Selenomethionine <-> NH3 + 2-Oxobutyrate + Methaneselenol in the cytosol. Selenomethionine methanethiol-lyase (deaminating) (EC 4.4.1.11), no gene assigned.
- Selenocysteine + O-Succinylhomoserine <-> Succinate + H+ + Selenocystathionine in the cytosol. O-Succinyl-L-homoserine succinate-lyase (adding cysteine) (EC 2.5.1.48), no gene assigned.
- Selenocysteine + O-Phosphorylhomoserine <-> Phosphate + H+ + Selenocystathionine in the cytosol. O-Phosphorylhomoserine succinate-lyase (adding cysteine) (EC 2.5.1.48), no gene assigned.
- 3 NADPH + 3 H+ + Selenite -> 3 H2O + 3 NADP + Selenide in the cytosol. Hydrogen selenide:NADP+ oxidoreductase (EC 1.8.1.-), no gene assigned.